Organism: Haloplanus vescus. Proteins placed by automatic annotation (unreviewed entries).

Sub-pathway: 5-aminolevulinate from L-glutamyl-tRNA(Glu)
Step 1 of 2: glutamyl-tRNA reductase (EC 1.2.1.70). Genes: hemA (SAMN04488065_1639, A0A1H3Y5N5)
  (S)-4-amino-5-oxopentanoate + tRNA(Glu) + NADP(+) = L-glutamyl-tRNA(Glu) + NADPH + H(+) [RHEA:12344]
Step 2 of 2: glutamate-1-semialdehyde 2,1-aminomutase (EC 5.4.3.8). Genes: hemL (SAMN04488065_2066, A0A1H3Z0C5)
  (S)-4-amino-5-oxopentanoate = 5-aminolevulinate [RHEA:14265]

Sub-pathway: coproporphyrinogen-III from 5-aminolevulinate
Step 1 of 4: porphobilinogen synthase (EC 4.2.1.24). Genes: SAMN04488065_2064 (A0A1H3Z0G3)
  2 5-aminolevulinate = porphobilinogen + 2 H2O + H(+) [RHEA:24064]
Step 4 of 4: uroporphyrinogen decarboxylase (EC 4.1.1.37). Genes: hemE (SAMN04488065_1501, A0A1H3XDL3)
  uroporphyrinogen III + 4 H(+) = coproporphyrinogen III + 4 CO2 [RHEA:19865]

Pathway: protoporphyrin-IX biosynthesis (porphyrin-containing compound metabolism) in Haloplanus vescus.
